Organism: Chenopodium quinoa
Source: MapMan bin assignment (PLAZA 5.0)

Component (2):
LOC110688027, LOC110726710

Component (4):
- AUR62042161
- AUR62043363
- LOC110686373 (translation initiation factor eIF-2B subunit beta-like)
- LOC110688722 (translation initiation factor eIF-2B subunit beta-like)

Component (2):
LOC110701009, LOC110736336

Component (4):
AUR62032182, LOC110724848, LOC110726105, LOC110728167

Component (2):
LOC110701088, LOC110736421

MapMan bin: Protein biosynthesis > translation initiation > Pre-Initiation Complex (PIC) module > eIF2 Met-tRNA binding factor activity > eIF2-GDP recycling complex (eIF2B)
Identifier: 17.4.1.2.3
Parent bin: Protein biosynthesis > translation initiation > Pre-Initiation Complex (PIC) module > eIF2 Met-tRNA binding factor activity
Child terms with annotated genes: Protein biosynthesis > translation initiation > Pre-Initiation Complex (PIC) module > eIF2 Met-tRNA binding factor activity > eIF2-GDP recycling complex (eIF2B) > component eIF2B-alpha (2); Protein biosynthesis > translation initiation > Pre-Initiation Complex (PIC) module > eIF2 Met-tRNA binding factor activity > eIF2-GDP recycling complex (eIF2B) > component eIF2B-beta (4); Protein biosynthesis > translation initiation > Pre-Initiation Complex (PIC) module > eIF2 Met-tRNA binding factor activity > eIF2-GDP recycling complex (eIF2B) > component eIF2B-gamma (2); Protein biosynthesis > translation initiation > Pre-Initiation Complex (PIC) module > eIF2 Met-tRNA binding factor activity > eIF2-GDP recycling complex (eIF2B) > component eIF2B-delta (4); Protein biosynthesis > translation initiation > Pre-Initiation Complex (PIC) module > eIF2 Met-tRNA binding factor activity > eIF2-GDP recycling complex (eIF2B) > component eIF2B-epsilon (2)
